Purine nucleoside salvage in Caloramator fervidus

Class: Purine metabolism. Proteins placed by automatic annotation (unreviewed entries).

Member: purine-nucleoside phosphorylase (EC 2.4.2.1). Genes: SAMN05660865_01301 (A0A1H5VTH1)
  a purine D-ribonucleoside + phosphate = a purine nucleobase + alpha-D-ribose 1-phosphate [RHEA:19805]
Member: purine-nucleoside phosphorylase (EC 2.4.2.1). Genes: SAMN05660865_01129 (A0A1H5V6K7), SAMN05660865_01130 (A0A1H5V6L6)
  a purine 2'-deoxy-D-ribonucleoside + phosphate = a purine nucleobase + 2-deoxy-alpha-D-ribose 1-phosphate [RHEA:36431]
